Organism: Candidatus Methylopumilus planktonicus. Proteins placed by automatic annotation (unreviewed entries).

Sub-pathway: L-tryptophan from chorismate
Step 1 of 5: anthranilate synthase (EC 4.1.3.27). Genes: trpE (BN1208_1296, A0A0D6EXF6)
  chorismate + L-glutamine = anthranilate + pyruvate + L-glutamate + H(+) [RHEA:21732]
Step 2 of 5: anthranilate phosphoribosyltransferase (EC 2.4.2.18). Genes: trpD (BN1208_1294, A0A0D6EXI5)
  N-(5-phospho-beta-D-ribosyl)anthranilate + diphosphate = 5-phospho-alpha-D-ribose 1-diphosphate + anthranilate [RHEA:11768]
Step 4 of 5: indole-3-glycerol-phosphate synthase (EC 4.1.1.48). Genes: trpC (BN1208_1293, A0A0D6EY36)
  1-(2-carboxyphenylamino)-1-deoxy-D-ribulose 5-phosphate + H(+) = (1S,2R)-1-C-(indol-3-yl)glycerol 3-phosphate + CO2 + H2O [RHEA:23476]
Step 5 of 5: tryptophan synthase (EC 4.2.1.20). Genes: trpA (BN1208_0708, A0A0D6EVW9), trpB (BN1208_0707, A0A0D6EWE0)
  (1S,2R)-1-C-(indol-3-yl)glycerol 3-phosphate + L-serine = D-glyceraldehyde 3-phosphate + L-tryptophan + H2O [RHEA:10532]

Pathway: L-tryptophan biosynthesis (amino-acid biosynthesis) in Candidatus Methylopumilus planktonicus.
